# Predicted complex GABRA3-GABRA5
Organism: Homo sapiens
Complex Portal accession: CPX-16900

Components:
GABRA5 (Gamma-aminobutyric acid receptor subunit alpha-5, UniProt P31644)
GABRA3 (Gamma-aminobutyric acid receptor subunit alpha-3, UniProt P34903)

hu.MAP: huMAP3_01794.1
Evidence: machine learning method evidence used in automatic assertion (ECO:0008004)